# Protein biosynthesis > organelle machinery > plastidial ribosome > large ribosomal subunit proteome

Organism: Marchantia polymorpha
Source: MapMan bin assignment (PLAZA 5.0)

Protein biosynthesis > organelle machinery > plastidial ribosome > large ribosomal subunit proteome > component psRPL1 (1):
- Mapoly0043s0143

Protein biosynthesis > organelle machinery > plastidial ribosome > large ribosomal subunit proteome > component psRPL12 (1):
- Mapoly0071s0038

Protein biosynthesis > organelle machinery > plastidial ribosome > large ribosomal subunit proteome > component psRPL13 (1):
- Mapoly0006s0176

Protein biosynthesis > organelle machinery > plastidial ribosome > large ribosomal subunit proteome > component psRPL15 (1):
Mapoly0065s0007

Protein biosynthesis > organelle machinery > plastidial ribosome > large ribosomal subunit proteome > component psRPL17 (1):
- Mapoly0013s0204

Protein biosynthesis > organelle machinery > plastidial ribosome > large ribosomal subunit proteome > component psRPL18 (1):
- Mapoly0060s0071

Protein biosynthesis > organelle machinery > plastidial ribosome > large ribosomal subunit proteome > component psRPL19 (1):
Mapoly0007s0262

Protein biosynthesis > organelle machinery > plastidial ribosome > large ribosomal subunit proteome > component psRPL24 (1):
- Mapoly0006s0262

Protein biosynthesis > organelle machinery > plastidial ribosome > large ribosomal subunit proteome > component psRPL27 (1):
- Mapoly0027s0011

Protein biosynthesis > organelle machinery > plastidial ribosome > large ribosomal subunit proteome > component psRPL28 (1):
Mapoly0087s0077

Protein biosynthesis > organelle machinery > plastidial ribosome > large ribosomal subunit proteome > component psRPL29 (1):
- Mapoly0011s0026

Protein biosynthesis > organelle machinery > plastidial ribosome > large ribosomal subunit proteome > component psRPL31 (1):
- Mapoly0051s0056

Protein biosynthesis > organelle machinery > plastidial ribosome > large ribosomal subunit proteome > component psRPL34 (1):
Mapoly0043s0046

Protein biosynthesis > organelle machinery > plastidial ribosome > large ribosomal subunit proteome > component psRPL3 (1):
- Mapoly0005s0275

Protein biosynthesis > organelle machinery > plastidial ribosome > large ribosomal subunit proteome > component psRPL35 (1):
- Mapoly0027s0042

Protein biosynthesis > organelle machinery > plastidial ribosome > large ribosomal subunit proteome > component psPSRP5 (1):
Mapoly0170s0017

Protein biosynthesis > organelle machinery > plastidial ribosome > large ribosomal subunit proteome > component psPSRP6 (1):
- Mapoly0090s0093

Protein biosynthesis > organelle machinery > plastidial ribosome > large ribosomal subunit proteome > component psRPL4 (1):
Mapoly0001s0232

Protein biosynthesis > organelle machinery > plastidial ribosome > large ribosomal subunit proteome > component psRPL5 (1):
Mapoly0001s0334

Protein biosynthesis > organelle machinery > plastidial ribosome > large ribosomal subunit proteome > component psRPL6 (1):
- Mapoly0005s0245

Protein biosynthesis > organelle machinery > plastidial ribosome > large ribosomal subunit proteome > component psRPL9 (1):
Mapoly0005s0034

Protein biosynthesis > organelle machinery > plastidial ribosome > large ribosomal subunit proteome > component psRPL10 or mtRPL10 (1):
Mapoly0115s0051

Protein biosynthesis > organelle machinery > plastidial ribosome > large ribosomal subunit proteome > component psRPL11 (1):
- Mapoly0003s0224

Identifier: 17.7.2.1
Parent bin: Protein biosynthesis > organelle machinery > plastidial ribosome
Child terms with annotated genes: Protein biosynthesis > organelle machinery > plastidial ribosome > large ribosomal subunit proteome > component psRPL1 (1); Protein biosynthesis > organelle machinery > plastidial ribosome > large ribosomal subunit proteome > component psRPL12 (1); Protein biosynthesis > organelle machinery > plastidial ribosome > large ribosomal subunit proteome > component psRPL13 (1); Protein biosynthesis > organelle machinery > plastidial ribosome > large ribosomal subunit proteome > component psRPL15 (1); Protein biosynthesis > organelle machinery > plastidial ribosome > large ribosomal subunit proteome > component psRPL17 (1); Protein biosynthesis > organelle machinery > plastidial ribosome > large ribosomal subunit proteome > component psRPL18 (1); Protein biosynthesis > organelle machinery > plastidial ribosome > large ribosomal subunit proteome > component psRPL19 (1); Protein biosynthesis > organelle machinery > plastidial ribosome > large ribosomal subunit proteome > component psRPL24 (1); Protein biosynthesis > organelle machinery > plastidial ribosome > large ribosomal subunit proteome > component psRPL27 (1); Protein biosynthesis > organelle machinery > plastidial ribosome > large ribosomal subunit proteome > component psRPL28 (1); Protein biosynthesis > organelle machinery > plastidial ribosome > large ribosomal subunit proteome > component psRPL29 (1); Protein biosynthesis > organelle machinery > plastidial ribosome > large ribosomal subunit proteome > component psRPL31 (1); Protein biosynthesis > organelle machinery > plastidial ribosome > large ribosomal subunit proteome > component psRPL34 (1); Protein biosynthesis > organelle machinery > plastidial ribosome > large ribosomal subunit proteome > component psRPL3 (1); Protein biosynthesis > organelle machinery > plastidial ribosome > large ribosomal subunit proteome > component psRPL35 (1); Protein biosynthesis > organelle machinery > plastidial ribosome > large ribosomal subunit proteome > component psPSRP5 (1); Protein biosynthesis > organelle machinery > plastidial ribosome > large ribosomal subunit proteome > component psPSRP6 (1); Protein biosynthesis > organelle machinery > plastidial ribosome > large ribosomal subunit proteome > component psRPL4 (1); Protein biosynthesis > organelle machinery > plastidial ribosome > large ribosomal subunit proteome > component psRPL5 (1); Protein biosynthesis > organelle machinery > plastidial ribosome > large ribosomal subunit proteome > component psRPL6 (1); Protein biosynthesis > organelle machinery > plastidial ribosome > large ribosomal subunit proteome > component psRPL9 (1); Protein biosynthesis > organelle machinery > plastidial ribosome > large ribosomal subunit proteome > component psRPL10 or mtRPL10 (1); Protein biosynthesis > organelle machinery > plastidial ribosome > large ribosomal subunit proteome > component psRPL11 (1)
